Organism: Picea abies

Inferred computationally, by protein orthology, from the curated rice pathway; names of forms and residue numbers follow that pathway's proteins.

Steps in order:

Step 1. epsilon-ring hydroxylase
Equation: epsilon-carotene + O2 + hydrogen donor -> epsilon,epsilon-carotene-3-diol + H2O + hydrogen acceptor
Compartment: cytosol
Enzyme or catalyst: Homologues of epsilon hydroxylase (LOC_OS10G39930.1)
Where:
  Homologues of epsilon hydroxylase (LOC_OS10G39930.1) = any of MA_659111g0010, MA_159904g0010, MA_33603g0010, MA_10435799g0010
Next: step 2

Step 2. epsilon-ring hydroxylase
Equation: epsilon,epsilon-carotene-3-diol + O2 + hydrogen donor -> lactucaxanthin + H2O + hydrogen acceptor
Compartment: cytosol
Enzyme or catalyst: Homologues of epsilon hydroxylase (LOC_OS10G39930.1)

Participating genes (4): MA_10435799g0010, MA_159904g0010, MA_33603g0010, MA_659111g0010

Pathway: Lactucaxanthin biosynthesis
Plant Reactome R-PAB-1119492; GO: xanthophyll biosynthetic process (GO:0016123)

Parent pathway: Secondary metabolism